Organism: Sphingomonas gei. Proteins placed by automatic annotation (unreviewed entries).

Sub-pathway: L-valine from pyruvate
Step 1 of 4: acetolactate synthase (EC 2.2.1.6). Genes: E5A73_15230 (A0A4S1X7N3), ilvN (E5A73_15225, A0A4S1X806)
  2 pyruvate + H(+) = (2S)-2-acetolactate + CO2 [RHEA:25249]
Step 2 of 4: ketol-acid reductoisomerase (NADP(+)) (EC 1.1.1.86); ketol-acid reductoisomerase [NAD(P)(+)] (EC 1.1.1.383). Genes: ilvC (E5A73_15220, A0A4S1X9S4)
  (2R)-2,3-dihydroxy-3-methylbutanoate + NADP(+) = (2S)-2-acetolactate + NADPH + H(+) [RHEA:22068]
  (2R,3R)-2,3-dihydroxy-3-methylpentanoate + NADP(+) = (S)-2-ethyl-2-hydroxy-3-oxobutanoate + NADPH + H(+) [RHEA:13493]
Step 3 of 4: dihydroxy-acid dehydratase (EC 4.2.1.9). Genes: ilvD (E5A73_01780, A0A4S1XIN9)
  (2R,3R)-2,3-dihydroxy-3-methylpentanoate = (S)-3-methyl-2-oxopentanoate + H2O [RHEA:27694]
  (2R)-2,3-dihydroxy-3-methylbutanoate = 3-methyl-2-oxobutanoate + H2O [RHEA:24809]
Step 4 of 4: branched-chain-amino-acid transaminase (EC 2.6.1.42). Genes: E5A73_07385 (A0A4S1XEG0)
  L-leucine + 2-oxoglutarate = 4-methyl-2-oxopentanoate + L-glutamate [RHEA:18321]
  L-valine + 2-oxoglutarate = 3-methyl-2-oxobutanoate + L-glutamate [RHEA:24813]
  L-isoleucine + 2-oxoglutarate = (S)-3-methyl-2-oxopentanoate + L-glutamate [RHEA:24801]

Pathway: L-valine biosynthesis (amino-acid biosynthesis) in Sphingomonas gei.
